Organism: Ananas comosus

Inferred computationally, by protein orthology, from the curated rice pathway; names of forms and residue numbers follow that pathway's proteins.

Steps, following the curated links (steps without a link are placed after those that make their inputs):

(1) Conversion of G1P to L-Gal
Inputs: alpha-L-galactose-1-phosphate [cytosol] + H2O
Outputs: L-galactose [cytosol] + Pi [cytosol]
Catalyst: Aco004813.1.path1 [cytosol], L-galactose-1-phosphate phosphatase activity
Where:
  alpha-L-galactose-1-phosphate = beta-L-galactose 1-phosphate
  L-galactose = alpha-L-galactose
Followed by: step 2

(2) Conversion of L-Gal to L-galactono-1,4-lactone
Inputs: NAD+ + L-galactose
Outputs: NADH + H+ + L-galactono-1,4-lactone
Compartment: cytosol
Catalyst: LOC109718519, L-galactose dehydrogenase activity (EC 1.1.1.316)
Followed by: step 3

(3) Formation of ascorbate from L-galactono-1,4-lactone
Inputs: 2 ferricytochrome c [mitochondrial inner membrane] + L-galactono-1,4-lactone [cytosol]
Outputs: 2 ferrocytochrome c [mitochondrial inner membrane] + 3 H+ [mitochondrial intermembrane space] + AscH- [cytosol]
Catalyst: LOC109719527 [mitochondrial inner membrane], galactonolactone dehydrogenase activity (EC 1.3.2.3)
Where:
  AscH- = L-ascorbate

(4) Conversion of M6P to M1P
Inputs: Man6P
Outputs: alpha-D-mannose 1-phosphate
Compartment: cytosol
Catalyst: Aco010281.1.path1, phosphomannomutase activity (EC 5.4.2.8)
Where:
  Man6P = D-mannopyranose 6-phosphate(2-)
Follows, from another pathway: Mannokinase
Followed by: step 5

(5) Conversion of M1P to GDP-mannose
Inputs: alpha-D-mannose 1-phosphate + GTP
Outputs: GDP-Man + PPi
Compartment: cytosol
Catalyst: Homologues of mannose-1-phosphate guanyltransferase, mannose-1-phosphate guanylyltransferase (GTP) activity (EC 2.7.7.13)
Where:
  GDP-Man = GDP-alpha-D-mannose(2-)
  Homologues of mannose-1-phosphate guanyltransferase = any of LOC109727987, LOC109724245
Followed by: step 6

(6) Conversion of GDP-mannose to GDP-galactose
Inputs: GDP-Man
Outputs: GDP-L-galactose
Compartment: cytosol
Catalyst: Homologues of GDP-D-mannose-3,5-epimerase, GDP-mannose 3,5-epimerase activity (EC 5.1.3.18)
Where:
  Homologues of GDP-D-mannose-3,5-epimerase = any of LOC109718614, LOC109721789

(7) Conversion of G6P to F6P
Outputs: Fru(6)P
Compartment: cytosol
Catalyst: glucose 6-phosphate isomerases, glucose-6-phosphate isomerase activity (EC 5.3.1.9)
Where:
  Fru(6)P = beta-D-fructofuranose 6-phosphate(2-)
  glucose 6-phosphate isomerases = any of Aco005007.1.path1, Homologues of glucose-6-phosphate isomerase, LOC109711225
  Homologues of glucose-6-phosphate isomerase = any of LOC109711225, Aco002744.1.path1

Participating genes (11): Aco002744.1.path1, Aco004813.1.path1, Aco005007.1.path1, Aco010281.1.path1, LOC109711225, LOC109718519, LOC109718614, LOC109719527, LOC109721789, LOC109724245, LOC109727987

These steps make up the pathway: Ascorbate biosynthesis
Plant Reactome R-ACO-1119410; GO: L-ascorbic acid biosynthetic process (GO:0019853)

Part of: Cofactor biosyntheses